Target: COX7C
Organism: Homo sapiens
Evidence: text mining, prediction, high-throughput screens or automatic expansion of pathway diagrams; not curated as such by hand
Identifier: P15954
Protein name: Cytochrome c oxidase subunit 7C, mitochondrial

Text-mined or predicted regulation:
Transcription factors without a cited paper, each regulates transcription of COX7C: CEBPA, CTCF, ETS1, FOS, FOXA1, STAT1 [PAZAR, DoRothEA confidence D]; E2F4, MYC [RegNetwork, TRED, DoRothEA confidence D]; E2F5, STAT2, THAP11 [ReMap, DoRothEA confidence D]; ELF1, GATA1, SIX5 [ENCODE-proximal]